Organism: Polynucleobacter aenigmaticus. Proteins placed by automatic annotation (unreviewed entries).

Sub-pathway: phosphatidylethanolamine from CDP-diacylglycerol
Step 2 of 2: phosphatidylserine decarboxylase (EC 4.1.1.65). Genes: psd (CBI30_08020, A0A254Q776)
  a 1,2-diacyl-sn-glycero-3-phospho-L-serine + H(+) = a 1,2-diacyl-sn-glycero-3-phosphoethanolamine + CO2 [RHEA:20828]

Pathway: phosphatidylethanolamine biosynthesis (phospholipid metabolism) in Polynucleobacter aenigmaticus.
